Pathway: Aminobenzoate degradation - Serratia inhibens
KEGG pathway sply00627
Organism: Serratia inhibens (Prokaryotes > Bacteria > Enterobacteria > Serratia)
Genes are placed on KEGG's reference pathway by orthology. The organism may not use every step.
Class: Metabolism > Xenobiotics biodegradation and metabolism

## Reactions
  Benzoyl phosphate => Benzoate. Benzoyl phosphate + H2O <=> Benzoate + Orthophosphate (R01421, EC 3.6.1.7). Catalysed by acylphosphatase: yccX (Q5A_008770).
  (S)-4-Hydroxymandelate => 4-Hydroxyphenylglyoxylate. (S)-4-Hydroxymandelate + Acceptor <=> 4-Hydroxyphenylglyoxylate + Reduced acceptor (R04160, EC 1.1.99.31). Catalysed by (S)-mandelate dehydrogenase: mdlB_2 (Q5A_010505).
  (S)-Mandelate => alpha-Oxo-benzeneacetic acid. (S)-Mandelate + FMN <=> alpha-Oxo-benzeneacetic acid + Reduced FMN (R07664, EC 1.1.99.31). Catalysed by (S)-mandelate dehydrogenase: mdlB_2.
  Phenol => 4-Hydroxybenzoate. 4-Hydroxybenzoate <=> Phenol + CO2 (R01238, EC 4.1.1.61). Catalysed by vanillate/4-hydroxybenzoate decarboxylase subunit C: bsdC (Q5A_002535); flavin prenyltransferase: ubiX (Q5A_017605); vanillate/4-hydroxybenzoate decarboxylase subunit D: bsdD (Q5A_002540).
  Crotonoyl-CoA => (S)-3-Hydroxybutanoyl-CoA. (S)-3-Hydroxybutanoyl-CoA <=> Crotonoyl-CoA + H2O (R03026, EC 4.2.1.17). Catalysed by enoyl-CoA hydratase: paaF_1 (Q5A_016005).

## Compounds on the reference map, across all species
Catechol; Anthranilate; Phenol; 4-Hydroxybenzoate; Benzoate; 2,3-Dihydroxybenzoate; 3,4-Dihydroxybenzoate; Benzaldehyde; Aniline; p-Benzoquinone; Benzoyl-CoA; Hydroquinone; 4-Aminobenzoate; 3-Hydroxyanthranilate; 4-Hydroxybenzaldehyde; 4-Hydroxy-3-methoxy-benzaldehyde; 4-Nitrophenol; Crotonoyl-CoA; 1,2,3-Trihydroxybenzene; (S)-3-Hydroxybutanoyl-CoA; Gallate; o-Methoxyphenol; (R)-Mandelate; (S)-Mandelate; 2-Aminophenol; alpha-Oxo-benzeneacetic acid; Phloroglucinol; 2-Maleylacetate; 4-Nitrocatechol; Anthraniloyl-CoA; 4-Hydroxyaniline; Hydroxylaminobenzene; Phenolic phosphate; Benzene-1,2,4-triol; 4-Hydroxybenzoyl-CoA; (S)-4-Hydroxymandelate; 4-Nitrophenyl phosphate; 4-Hydroxyphenylglyoxylate; 2-Pyrone-4,6-dicarboxylate; 2-Aminomuconate semialdehyde; (1E)-4-Oxobut-1-ene-1,2,4-tricarboxylate; 4-Carboxy-2-hydroxymuconate semialdehyde; 2-Amino-5-oxocyclohex-1-enecarbonyl-CoA; 3-O-Methylgallate; Benzoyl phosphate; Vanillyl alcohol; 4-Aminobenzenesulfonate; Terephthalate; Parathion; Aminoparathion; Paraoxon; Diethylthiophosphoric acid; Diethylphosphoric acid; Vanillate; 4-Carboxy-4'-sulfoazobenzene; 4-Sulfocatechol; 3-Sulfomuconate; 4-Sulfolactone; Dihydrophloroglucinol; Nitrobenzene; Nitrosobenzene; 2-Hydroxy-1,4-benzoquinone; (R)-Mandelamide; 1,4-Cyclohexanedione; Benzonitrile; Benzamide; Syringic acid; 3-Nitrophenol; 3-Hydroxyaminophenol; Aminohydroquinone; Phenylboronic acid; o-Nitrobenzoate; o-Hydroxylaminobenzoate; Cyclopropanecarboxylate; Cyclopropanecarboxyl-CoA; 3-Hydroxy-5-oxohexanoate; 3-Hydroxy-5-oxohexanoyl-CoA; Thiobenzamide; Thiobenzamide S-oxide; Thiobenzamide S,S-dioxide; 5-Carboxyvanillic acid; 4-Carboxy-2-hydroxy-6-methoxy-6-oxohexa-2,4-dienoate; 5,5'-Dehydrodivanillate; 2,2',3-Trihydroxy-3'-methoxy-5,5'-dicarboxybiphenyl; 4-[2-(5-Carboxy-2-hydroxy-3-methoxyphenyl)-2-oxoethylidene]-2-hydroxy-2-pentenedioate; 4-Aminocatechol

## Related pathways
  Chlorocyclohexane and chlorobenzene degradation; Benzoate degradation; Tryptophan metabolism
